5-phospho-alpha-D-ribose 1-diphosphate biosynthesis in Corynebacterium aurimucosum ATCC 700975

Class: Metabolic intermediate biosynthesis. Proteins placed by automatic annotation (unreviewed entries).

Sub-pathway: 5-phospho-alpha-D-ribose 1-diphosphate from D-ribose 5-phosphate (route I)
Step 1 of 1: ribose-phosphate diphosphokinase (EC 2.7.6.1). Genes: prsA (cauri_0893, C3PF86)
  D-ribose 5-phosphate + ATP = 5-phospho-alpha-D-ribose 1-diphosphate + AMP + H(+) [RHEA:15609]
